EMBL GEMs Nocardia arthritidis NBRC 100137: Energy Metabolism
Organism: Nocardia arthritidis NBRC 100137
4 reactions and 3 genes.
The model file names no subsystems; reactions are grouped by the subsystem or pathway that their identifiers have in BiGG, VMH, KEGG or MetaCyc, so a group may be only a fragment of its pathway.

reaction | equation | compartment | EC | gene rule | PMID
Quinon:iron(III) oxidoreductase | 2 Fe3+ [extracellular space] + Ubiquinol [cytosol] => 2 Fe2+ [extracellular space] + 2 H+ [extracellular space] + Ubiquinone [cytosol] | several | - | - | -
Succinate dehydrogenase cytochrome b | FADH2 + Ubiquinone => FAD + Ubiquinol | cytosol | - | WP_063052301.1 | -
Rubredoxin oxidoreductase | NADH + 2 Rubredoxin oxidized => H+ + NAD+ + 2 Rubredoxin reduced | cytosol | - | WP_040869242.1 and WP_063048888.1 | -
Rubredoxin oxygen reductase | 4 H+ + O2 + 4 Rubredoxin reduced => 2 H2O + 4 Rubredoxin oxidized | cytosol | - | - | -

Genes: WP_040869242.1, WP_063048888.1, WP_063052301.1